Organism: Sphingomonas abaci. Proteins placed by automatic annotation (unreviewed entries).

Member: 7-carboxy-7-deazaguanine synthase (EC 4.3.99.3). Genes: queE (GGQ96_000551, A0A7W7EYJ6)
  6-carboxy-5,6,7,8-tetrahydropterin + H(+) = 7-carboxy-7-carbaguanine + NH4(+) [RHEA:27974]
Member: 7-cyano-7-deazaguanine synthase (EC 6.3.4.20). Genes: queC (GGQ96_000552, A0A7W7AGB7)
  7-carboxy-7-carbaguanine + NH4(+) + 2 ATP = 7-cyano-7-carbaguanine + 2 AMP + 2 diphosphate + 2 H(+) [RHEA:27982]

Pathway: 7-cyano-7-deazaguanine biosynthesis (purine metabolism) in Sphingomonas abaci.
